Path2Models BMID000000141580: Glyoxylate and dicarboxylate metabolism
Organism: Debaryomyces hansenii (strain ATCC 36239 / CBS 767 / JCM 1990 / NBRC 0083 / IGC 2968)
20 reactions and 23 genes.
The model assigns no subsystems; reactions are grouped by the KEGG pathway of their KEGG reaction, so a group may be only a fragment of its pathway. Arrows are two-way because the pipeline did not curate directions.

1. isocitrate hydro-lyase (cis-aconitate-forming) (MNXR30609_i), EC 4.2.1.3
   H2O + cis-aconitate(3-) <=> isocitrate(3-)  (intracellular)
   Genes: ACO1 [DEHA2E02266g] or ACO2 [DEHA2E21824g]

2. isocitrate glyoxylate-lyase (succinate-forming) (MNXR31733_i), EC 4.1.3.1
   isocitrate(3-) <=> succinate(2-) + glyoxylate  (intracellular)
   Genes: ICL1 [DEHA2D12936g]

3. L-Serine:glyoxylate aminotransferase (MNXR5465_i), EC 2.6.1.45
   L-serine + glyoxylate <=> glycine + 3-hydroxypyruvate  (intracellular)
   Genes: DEHA2E01694g or SHM2 [DEHA2E06600g]

4. 5,10-Methylenetetrahydrofolate:glycine hydroxymethyltransferase (MNXR2619_i), EC 2.1.2.1
   (6R)-5,10-methylenetetrahydrofolate + H2O + glycine <=> L-serine + (6S)-5,6,7,8-tetrahydrofolate  (intracellular)
   Genes: SHM2 [DEHA2E06600g] or GCV1 [DEHA2C04708g]

5. glycine synthase (MNXR2758_i), EC 1.4.4.2, 1.8.1.4, 2.1.2.10
   glycine + (6S)-5,6,7,8-tetrahydrofolate + NAD(+) <=> NADH(2-) + CO(2) + NH4(+) + (6R)-5,10-methylenetetrahydrofolate  (intracellular)
   Genes: GCV3 [DEHA2D05368g] or GCV1 [DEHA2C04708g]

6. Formate:NAD+ oxidoreductase (MNXR2200_i), EC 1.2.1.2
   formate + NAD(+) <=> NADH(2-) + CO(2)  (intracellular)
   Genes: DEHA2A01408g or FDH1 [DEHA2G19360g]

7. (S)-malate:NAD+ oxidoreductase (MNXR3464_i), EC 1.1.1.299, 1.1.1.37, 1.1.1.38
   H(+) + NADH(2-) + oxaloacetate <=> NAD(+) + (S)-malate  (intracellular)
   Genes: MDH1 [DEHA2B02596g] or MDH1-1 [DEHA2B03058g] or MDH1-3 [DEHA2F09020g]

8. acetyl-CoA:glyoxylate C-acetyltransferase (thioester-hydrolysing, carboxymethyl-forming) (MNXR3388_i), EC 2.3.3.9, 4.1.3.2
   H2O + acetyl-CoA(4-) + glyoxylate <=> H(+) + CoA + (S)-malate  (intracellular)
   Genes: MLS1 [DEHA2E13530g]

9. Glycolate:NAD+ oxidoreductase (MNXR2759_i), EC 1.1.1.26, 1.1.1.29, 1.1.1.79
   H(+) + NADH(2-) + glyoxylate <=> glycolate + NAD(+)  (intracellular)
   Genes: DEHA2C01584g

10. Glycolate:oxygen 2-oxidoreductase (MNXR2764_i), EC 1.1.3.-, 1.1.3.15
   hydrogen peroxide + glyoxylate <=> glycolate + dioxygen  (intracellular)
   Genes: DEHA2C01584g

11. glycolate:NADP+ oxidoreductase (MNXR2760_i), EC 1.1.1.26, 1.1.1.79
   H(+) + NADPH + glyoxylate <=> glycolate + NADP(+)  (intracellular)
   Genes: DEHA2C01584g

12. hydrogen-peroxide:hydrogen-peroxide oxidoreductase (MNXR1045_i), EC 1.11.1.21, 1.11.1.6
   2 H2O + dioxygen <=> 2 hydrogen peroxide  (intracellular)
   Genes: DEHA2B16214g or CAT1 [DEHA2F10582g]

13. D-Ribulose 1,5-bisphosphate oxygenase (MNXR13127_i), EC 4.1.1.-, 4.1.1.39
   2 H(+) + 3-phospho-D-glycerate + 2-phosphonatoglycolate(3-) <=> D-ribulose 1,5-bisphosphate(4-) + dioxygen  (intracellular)
   Genes: DEHA2D07876g

14. L-Glutamate:ammonia ligase (ADP-forming) (MNXR32767_i), EC 6.3.1.2
   H(+) + L-glutamine zwitterion + ADP + phosphate <=> NH4(+) + ATP + L-glutamate  (intracellular)
   Genes: GLN1 [DEHA2G19140g]

15. Glycine:2-oxoglutarate aminotransferase (MNXR33777_i), EC 2.6.1.4, 2.6.1.44
   2-oxoglutarate + glycine <=> glyoxylate + L-glutamate  (intracellular)
   Genes: DEHA2E01694g or DAO1 [DEHA2B06754g]

16. citrate hydro-lyase (cis-aconitate-forming) (MNXR443_i), EC 4.2.1.3, 4.2.1.4
   H2O + cis-aconitate(3-) <=> citrate  (intracellular)
   Genes: ACO1 [DEHA2E02266g] or ACO2 [DEHA2E21824g]

17. acetyl-CoA:oxaloacetate C-acetyltransferase (thioester-hydrolysing) (MNXR1298_i), EC 2.3.3.1, 2.3.3.3, 4.1.3.7
   H2O + acetyl-CoA(4-) + oxaloacetate <=> H(+) + CoA + citrate  (intracellular)
   Genes: CIT1 [DEHA2F20394g]

18. Acetyl-CoA:acetyl-CoA C-acetyltransferase (MNXR341_i), EC 2.3.1.16, 2.3.1.9
   CoA + acetoacetyl-CoA(4-) <=> 2 acetyl-CoA(4-)  (intracellular)
   Genes: ERG10 [DEHA2F08712g]

19. ATP:(R)-glycerate 3-phosphotransferase (MNXR2756_i), EC 2.7.1.31
   H(+) + 3-phospho-D-glycerate + ADP <=> D-glycerate + ATP  (intracellular)
   Genes: DEHA2G06952g

20. N-Formyl-L-kynurenine amidohydrolase (MNXR2258_i), EC 3.5.1.9
   H(+) + L-kynurenine zwitterion + formate <=> N-formyl-L-kynurenine zwitterion + H2O  (intracellular)
   Genes: DEHA2D04422g